# Homologous recombination - Pseudomonas brenneri
KEGG pathway pbre03440
Organism: Pseudomonas brenneri (Prokaryotes > Bacteria > other Gammaproteobacteria > Pseudomonas)
Projected from a reference pathway through KEGG orthologs, so not all of it need apply to this organism.
Class: Genetic Information Processing > Replication and repair

Homologous recombination (HR) is essential for the accurate repair of DNA double-strand breaks (DSBs), potentially lethal lesions. HR takes place in the late S-G2 phase of the cell cycle and involves the generation of a single-stranded region of DNA, followed by strand invasion, formation of a Holliday junction, DNA synthesis using the intact strand as a template, branch migration and resolution. It is investigated that RecA/Rad51 family proteins play a central role. The breast cancer susceptibility protein Brca2 and the RecQ helicase BLM (Bloom syndrome mutated) are tumor suppressors that maintain genome integrity, at least in part, through HR.

[Genes]
* recJ (QDY63_06935): (GenBank) single-stranded-DNA-specific exonuclease RecJ [K07462; EC 3.1.-.-]
* QDY63_26570: single-stranded DNA-binding protein [K03111]
* recF (QDY63_01350): (GenBank) DNA replication/repair protein RecF [K03629]
* recO (QDY63_23935): (GenBank) DNA repair protein RecO [K03584]
* recR (QDY63_20900): (GenBank) recombination mediator RecR [K06187]
* recA (QDY63_23315): (GenBank) recombinase RecA [K03553]
* polA (QDY63_01755): (GenBank) DNA polymerase I [K02335; EC 2.7.7.7]
* ruvA (QDY63_22670): (GenBank) Holliday junction branch migration protein RuvA [K03550]
* ruvB (QDY63_22665): (GenBank) Holliday junction branch migration DNA helicase RuvB [K03551; EC 5.6.2.4]
* ruvC (QDY63_22675): (GenBank) crossover junction endodeoxyribonuclease RuvC [K01159; EC 3.1.21.10]
* recG (QDY63_00215): (GenBank) ATP-dependent DNA helicase RecG [K03655; EC 5.6.2.4]
* recB (QDY63_04735): (GenBank) exodeoxyribonuclease V subunit beta [K03582; EC 3.1.11.5]
* recC (QDY63_04730): (GenBank) exodeoxyribonuclease V subunit gamma [K03583; EC 3.1.11.5]
* recD (QDY63_04740): (GenBank) exodeoxyribonuclease V subunit alpha [K03581; EC 3.1.11.5]
* QDY63_26540: AAA family ATPase [K03581; EC 3.1.11.5]
* dnaE (QDY63_07290): (GenBank) DNA polymerase III subunit alpha [K02337; EC 2.7.7.7]
* dnaN (QDY63_01345): (GenBank) DNA polymerase III subunit beta [K02338; EC 2.7.7.7]
* dnaX (QDY63_20915): (GenBank) DNA polymerase III subunit gamma/tau [K02343; EC 2.7.7.7]
* holA (QDY63_25860): (GenBank) DNA polymerase III subunit delta [K02340; EC 2.7.7.7]
* QDY63_21525: DNA polymerase III subunit delta' [K02341; EC 2.7.7.7]
* dnaQ (QDY63_16590): (GenBank) DNA polymerase III subunit epsilon [K02342; EC 2.7.7.7]
* QDY63_25695: 3'-5' exonuclease [K02342; EC 2.7.7.7]
* QDY63_27475: 3'-5' exonuclease [K02342; EC 2.7.7.7]
* QDY63_23975: DNA polymerase III subunit chi [K02339; EC 2.7.7.7]
* QDY63_03340: primosomal protein N' [K04066; EC 5.6.2.4]
